Organism: Thermomonospora cellulosilytica. Proteins placed by automatic annotation (unreviewed entries).

Sub-pathway: L-tryptophan from chorismate
Step 1 of 5: anthranilate synthase (EC 4.1.3.27). Genes: HNR21_004374 (A0A7W3RA56)
  chorismate + L-glutamine = anthranilate + pyruvate + L-glutamate + H(+) [RHEA:21732]
Step 2 of 5: anthranilate phosphoribosyltransferase (EC 2.4.2.18). Genes: trpD (HNR21_005553, A0A7W3N317)
  N-(5-phospho-beta-D-ribosyl)anthranilate + diphosphate = 5-phospho-alpha-D-ribose 1-diphosphate + anthranilate [RHEA:11768]
Step 4 of 5: indole-3-glycerol-phosphate synthase (EC 4.1.1.48). Genes: trpC (HNR21_005328, A0A7W3N2N6)
  1-(2-carboxyphenylamino)-1-deoxy-D-ribulose 5-phosphate + H(+) = (1S,2R)-1-C-(indol-3-yl)glycerol 3-phosphate + CO2 + H2O [RHEA:23476]
Step 5 of 5: tryptophan synthase (EC 4.2.1.20). Genes: trpB (HNR21_003389, A0A7W3MZ55), trpA (HNR21_005326, A0A7W3N2N9), trpB (HNR21_005327, A0A7W3N2P1)
  (1S,2R)-1-C-(indol-3-yl)glycerol 3-phosphate + L-serine = D-glyceraldehyde 3-phosphate + L-tryptophan + H2O [RHEA:10532]

Pathway: L-tryptophan biosynthesis (amino-acid biosynthesis) in Thermomonospora cellulosilytica.
